Biotin metabolism - Waddlia chondrophila
KEGG pathway wch00780
Organism: Waddlia chondrophila (Prokaryotes > Bacteria > Chlamydiota > Waddlia)
Genes are placed on KEGG's reference pathway by orthology. The organism may not use every step.
Class: Metabolism > Metabolism of cofactors and vitamins

Biotin (vitamin H or vitamin B7) is the essential cofactor of biotin-dependent carboxylases, such as pyruvate carboxylase and acetyl-CoA carboxylase. Mammals cannot synthesize biotin, while in bacteria, fungi, and plants it is synthesized from pimelate thioester through different pathways. In E. coli and many organisms, pimelate thioester is derived from malonyl-ACP. The pathway starts with the methylation to malonyl-ACP methyl ester, followed by the fatty acid chain elongation cycle to form pimeloyl-ACP methyl ester, which is then demethylated to form pimeloyl-ACP. Pimeloyl-ACP is converted to biotin through the final four steps in the biotin bicyclic ring assembly, which are conserved among biotin-producing organisms. In B. subtilis, biotin is derived from pimeloyl-ACP formed by oxidative cleavage of long-chain acyl-ACPs. Some bacteria synthesize biotin from pimeloyl-CoA derived from pimelate. Biotin is covalently attached to biotin-dependent carboxylase by biotin protein ligase, also known as holocarboxylase synthase in mammals, to form an active holocarboxylase. After degradation of the biotinylated carboxylase into biocytin, it is further degraded by biotinidase to release free biotin, which is recycled in holocarboxylase synthesis. Biotin is catabolized by beta-oxidation of the valeric acid side chain or oxidation of sulfur in the heterocyclic ring.

## Pimeloyl-ACP biosynthesis, BioC-BioH pathway, malonyl-ACP => pimeloyl-ACP (module M00572, partly present)
1. Malonyl-[acyl-carrier protein] => Malonyl-[acp] methyl ester. Reaction R09543. No gene is listed for this step.
2. Malonyl-[acp] methyl ester => 3-Ketoglutaryl-[acp] methyl ester. Malonyl-[acp] methyl ester + Malonyl-[acyl-carrier protein] <=> 3-Ketoglutaryl-[acp] methyl ester + CO2 + Acyl-carrier protein (R10115, EC 2.3.1.179). Catalysed by 3-oxoacyl-[acyl-carrier-protein] synthase II: fabF (wcw_1374).
3. 3-Ketoglutaryl-[acp] methyl ester => 3-Hydroxyglutaryl-[acp] methyl ester. 3-Ketoglutaryl-[acp] methyl ester + NADPH + H+ <=> 3-Hydroxyglutaryl-[acp] methyl ester + NADP+ (R10116, EC 1.1.1.100). Catalysed by 3-oxoacyl-[acyl-carrier protein] reductase: fabG (wcw_1187), wcw_0639.
4. 3-Hydroxyglutaryl-[acp] methyl ester => Enoylglutaryl-[acp] methyl ester. 3-Hydroxyglutaryl-[acp] methyl ester <=> Enoylglutaryl-[acp] methyl ester + H2O (R10117, EC 4.2.1.59). Catalysed by 3-hydroxyacyl-[acyl-carrier-protein] dehydratase: fabZ (wcw_1509).
5. Enoylglutaryl-[acp] methyl ester => Glutaryl-[acp] methyl ester. Enoylglutaryl-[acp] methyl ester + NADPH + H+ <=> Glutaryl-[acp] methyl ester + NADP+ (R10118, EC 1.3.1.10). Catalysed by enoyl-[acyl-carrier protein] reductase I: fabI (wcw_0642).
6. Glutaryl-[acp] methyl ester => 3-Ketopimeloyl-[acp] methyl ester. Glutaryl-[acp] methyl ester + Malonyl-[acyl-carrier protein] <=> 3-Ketopimeloyl-[acp] methyl ester + CO2 + Acyl-carrier protein (R10119, EC 2.3.1.179). Catalysed by 3-oxoacyl-[acyl-carrier-protein] synthase II: fabF.
7. 3-Ketopimeloyl-[acp] methyl ester => 3-Hydroxypimeloyl-[acp] methyl ester. 3-Ketopimeloyl-[acp] methyl ester + NADPH + H+ <=> 3-Hydroxypimeloyl-[acp] methyl ester + NADP+ (R10120, EC 1.1.1.100). Catalysed by 3-oxoacyl-[acyl-carrier protein] reductase: fabG, wcw_0639.
8. 3-Hydroxypimeloyl-[acp] methyl ester => Enoylpimeloyl-[acp] methyl ester. 3-Hydroxypimeloyl-[acp] methyl ester <=> Enoylpimeloyl-[acp] methyl ester + H2O (R10121, EC 4.2.1.59). Catalysed by 3-hydroxyacyl-[acyl-carrier-protein] dehydratase: fabZ.
9. Enoylpimeloyl-[acp] methyl ester => Pimeloyl-[acyl-carrier protein] methyl ester. Enoylpimeloyl-[acp] methyl ester + NADPH + H+ <=> Pimeloyl-[acyl-carrier protein] methyl ester + NADP+ (R10122, EC 1.3.1.10). Catalysed by enoyl-[acyl-carrier protein] reductase I: fabI.
10. Pimeloyl-[acyl-carrier protein] methyl ester => Pimeloyl-[acyl-carrier protein]. Reaction R09725. No gene is listed for this step.

## Further reactions
  Biotin => Biotinyl-5'-AMP. ATP + Biotin <=> Diphosphate + Biotinyl-5'-AMP (R01074, EC 6.3.4.15). Catalysed by BirA family transcriptional regulator, biotin operon repressor / biotin---[acetyl-CoA-carboxylase] ligase: birA (wcw_0301).
  Biotinyl-5'-AMP => Holo-[carboxylase]. Biotinyl-5'-AMP + Apo-[carboxylase] <=> AMP + Holo-[carboxylase] (R05145, EC 6.3.4.15). Catalysed by BirA family transcriptional regulator, biotin operon repressor / biotin---[acetyl-CoA-carboxylase] ligase: birA.
